# Mannose type O-glycan biosynthesis - Bombyx mori (domestic silkworm)
KEGG pathway bmor00515
Organism: Bombyx mori (domestic silkworm) (Eukaryotes > Animals > Insects > Lepidoptera)
Genes are placed on KEGG's reference pathway by orthology. The organism may not use every step.
Class: Metabolism > Glycan biosynthesis and metabolism

Biosynthesis of mammalian O-mannosyl glycans is initiated by the transfer of mannose from mannose-P-Dol to serine or threonine residue, followed by extensions with N-acetylglucosamine (GlcNAc) and galactose (Gal) to generate core M1, M2 and M3 glycans. Core M1 and M2 glycans can then be further attached by fucose residues, sialic acid terminals and sulfatded glucuroinc acid terminals. Core M3 glycan is involved in the synthesis of alpha-dystroglycan, a heavily glycosylated protein found in muscle and brain tissues. Core M3 glycan contains a tandem repeat of ribitol 5-phosphate (Rbo5P) and -alpha3-GlcA-beta3-Xyl- repeating structures. Defects of genes encoding core glycans and modified core M3 glycans are associated with various congenital diseases, such as muscular dystrophies caused by reduced O-mannosylation of alpha-dystroglycan in skeletal muscles.

Reactions:
- Dolichyl phosphate D-mannose + [Protein]-L-serine => (Man)1 (Ser/Thr)1. Dolichyl phosphate D-mannose + [Protein]-L-serine <=> Dolichyl phosphate + G13027 (R07620, EC 2.4.1.109). Catalysed by dolichyl-phosphate-mannose-protein mannosyltransferase: twisted (101741371), rt (101747223).
- (GalNAc)1 (GlcNAc)1 (Man)1 (Rib-ol)1 (P)2 (Ser/Thr)1 => (GalNAc)1 (GlcNAc)1 (Man)1 (Rib-ol)2 (P)3 (Ser/Thr)1. G13093 + CDP-ribitol <=> G13094 + CMP (R12295, EC 2.7.8.-). Catalysed by fukutin-related protein: 101735578.
- (GalNAc)1 (GlcNAc)1 (Man)1 (Rib-ol)2 (Xyl)1 (P)3 (Ser/Thr)1 => (GalNAc)1 (GlcA)1 (GlcNAc)1 (Man)1 (Rib-ol)2 (Xyl)1 (P)3 (Ser/Thr)1. G13095 + UDP-D-glucuronate <=> G13096 + UDP (R12296, EC 2.4.1.-). Catalysed by beta-1,4-glucuronyltransferase 1: 101741912.
- (GalNAc)1 (GlcA)1 (GlcNAc)1 (Man)1 (Rib-ol)2 (Xyl)1 (P)3 (Ser/Thr)1 => (GalNAc)1 (GlcA)1 (GlcNAc)1 (Man)1 (Rib-ol)2 (Xyl)2 (P)3 (Ser/Thr)1. G13096 + UDP-D-xylose <=> G13097 + UDP (R12297, EC 2.4.2.-). Catalysed by glycosyltransferase-like protein LARGE: 101744219.
- (GalNAc)1 (GlcA)1 (GlcNAc)1 (Man)1 (Rib-ol)2 (Xyl)2 (P)3 (Ser/Thr)1 => (GalNAc)1 (GlcA)2 (GlcNAc)1 (Man)1 (Rib-ol)2 (Xyl)2 (P)3 (Ser/Thr)1. G13097 + UDP-D-glucuronate <=> G13098 + UDP (R12298, EC 2.4.1.-). Catalysed by glycosyltransferase-like protein LARGE: 101744219.
